Mureine biosynthesis in Melittangium boletus DSM 14713

Genome GCF_002305855.1 (Myxococcota); 11 of 11 orthologous groups present.

- MurA, UDP-N-acetylglucosamine enolpyruvyl transferase (COG0766; EC 2.5.1.7): MEBOL_RS29545 (WP_095980568.1, 421 aa)
  phosphoenolpyruvate + UDP-N-acetyl-alpha-D-glucosamine = UDP-N-acetyl-3-O-(1-carboxyvinyl)-alpha-D-glucosamine + phosphate
- MurB, UDP-N-acetylmuramate dehydrogenase (COG0812; 1.3.1.98): MEBOL_RS06360 (WP_095976571.1, 310 aa)
  UDP-N-acetyl-alpha-D-muramate + NADP(+) = UDP-N-acetyl-3-O-(1-carboxyvinyl)-alpha-D-glucosamine + NADPH + H(+)
- MurC, UDP-N-acetylmuramate-alanine ligase (COG0773; EC 6.3.2.8): MEBOL_RS06365 (WP_095976572.1, 476 aa), MEBOL_RS26190 (WP_095980017.1, 488 aa)
  UDP-N-acetyl-alpha-D-muramate + L-alanine + ATP = UDP-N-acetyl-alpha-D-muramoyl-L-alanine + ADP + phosphate + H(+)
- MurD, UDP-N-acetylmuramoylalanine-D-glutamate ligase (COG0771; EC 6.3.2.9): MEBOL_RS06380 (WP_095976575.1, 459 aa)
  UDP-N-acetyl-alpha-D-muramoyl-L-alanine + D-glutamate + ATP = UDP-N-acetyl-alpha-D-muramoyl-L-alanyl-D-glutamate + ADP + phosphate + H(+)
- MurE, UDP-N-acetylmuramyl tripeptide synthase (COG0769; EC 6.3.2.13): MEBOL_RS06395 (WP_095976578.1, 508 aa)
  UDP-N-acetyl-alpha-D-muramoyl-L-alanyl-D-glutamate + meso-2,6-diaminopimelate + ATP = UDP-N-acetyl-alpha-D-muramoyl-L-alanyl-gamma-D-glutamyl-meso-2,6-diaminopimelate + ADP + phosphate + H(+)
- MurF, UDP-N-acetylmuramyl pentapeptide synthase (COG0770; EC 6.3.2.10): MEBOL_RS06390 (WP_095976577.1, 465 aa)
  UDP-N-acetyl-alpha-D-muramoyl-L-alanyl-gamma-D-glutamyl-L-lysine + D-alanyl-D-alanine + ATP = UDP-N-acetyl-alpha-D-muramoyl-L-alanyl-gamma-D-glutamyl-L-lysyl-D-alanyl-D-alanine + ADP + phosphate + H(+)
- Rfe, UDP-N-acetylmuramyl pentapeptide phosphotransferase/UDP-N-acetylglucosamine-1-phosphate transferase (COG0472; EC 2.7.8.13): MEBOL_RS06385 (WP_095976576.1, 393 aa)
  UDP-N-acetyl-alpha-D-muramoyl-L-alanyl-gamma-D-glutamyl-L-lysyl-D-alanyl-D-alanine + di-trans,octa-cis-undecaprenyl phosphate = Mur2Ac(oyl-L-Ala-gamma-D-Glu-L-Lys-D-Ala-D-Ala)-di-trans,octa-cis-undecaprenyl diphosphate + UMP
- MurG, UDP-N-acetylglucosamine:LPS N-acetylglucosamine transferase (COG0707; EC 2.4.1.227): MEBOL_RS06370 (WP_095976573.1, 398 aa)
  Mur2Ac(oyl-L-Ala-gamma-D-Glu-L-Lys-D-Ala-D-Ala)-di-trans,octa-cis-undecaprenyl diphosphate + UDP-N-acetyl-alpha-D-glucosamine = beta-D-GlcNAc-(1->4)-Mur2Ac(oyl-L-Ala-gamma-D-Glu-L-Lys-D-Ala-D-Ala)-di-trans,octa-cis-undecaprenyl diphosphate + UDP + H(+)
- MurI, Glutamate racemase (COG0796; EC 5.1.1.3): MEBOL_RS07060 (WP_095976692.1, 272 aa)
  L-glutamate = D-glutamate
- DdlA, D-alanine-D-alanine ligase (COG1181; EC 6.3.2.4): MEBOL_RS06355 (WP_095976570.1, 314 aa), MEBOL_RS06975 (WP_095976677.1, 322 aa), MEBOL_RS08230 (WP_245919548.1, 374 aa), MEBOL_RS12355 (WP_095977621.1, 322 aa), MEBOL_RS23355 (WP_095979525.1, 344 aa), MEBOL_RS32020 (WP_095980994.1, 727 aa)
  2 D-alanine + ATP = D-alanyl-D-alanine + ADP + phosphate + H(+)
- Alr, Alanine racemase (COG0787; EC 5.1.1.1): MEBOL_RS18255 (WP_095978644.1, 402 aa)
  L-alanine = D-alanine
